Pantothenate and CoA biosynthesis - Verticillium dahliae
KEGG pathway vda00770
Organism: Verticillium dahliae (Eukaryotes > Fungi > Ascomycetes > Sordariomycetes)
Derived from the reference map by orthology, which does not show that the pathway is active here.
Class: Metabolism > Metabolism of cofactors and vitamins

[Pantothenate biosynthesis, valine/L-aspartate => pantothenate (module M00119, partly present)]
1. L-Valine <=> 3-Methyl-2-oxobutanoic acid. L-Valine + 2-Oxoglutarate <=> 3-Methyl-2-oxobutanoic acid + L-Glutamate (R01214, EC 2.6.1.42). Catalysed by branched-chain amino acid aminotransferase: VDAG_01637, VDAG_01845, VDAG_02852, VDAG_05985.
2. 3-Methyl-2-oxobutanoic acid => 2-Dehydropantoate. 5,10-Methylenetetrahydrofolate + 3-Methyl-2-oxobutanoic acid + H2O <=> Tetrahydrofolate + 2-Dehydropantoate (R01226, EC 2.1.2.11). Catalysed by 3-methyl-2-oxobutanoate hydroxymethyltransferase: VDAG_10056.
3. 2-Dehydropantoate <=> (R)-Pantoate. (R)-Pantoate + NADP+ <=> 2-Dehydropantoate + NADPH + H+ (R02472, EC 1.1.1.169). Catalysed by 2-dehydropantoate 2-reductase: VDAG_07461, VDAG_10302.
4. New starting compound: L-Aspartate => beta-Alanine. Reaction R00489. No gene is listed for this step.
5. (R)-Pantoate + beta-Alanine => Pantothenate. ATP + (R)-Pantoate + beta-Alanine <=> AMP + Diphosphate + Pantothenate (R02473, EC 6.3.2.1). Catalysed by pantoate--beta-alanine ligase: VDAG_10185.

[Coenzyme A biosynthesis, pantothenate => CoA (module M00120, partly present)]
1. Pantothenate => D-4'-Phosphopantothenate. ATP + Pantothenate <=> ADP + D-4'-Phosphopantothenate (R03018, EC 2.7.1.33). Catalysed by type II pantothenate kinase: VDAG_02524.
2. D-4'-Phosphopantothenate => (R)-4'-Phosphopantothenoyl-L-cysteine. ATP + D-4'-Phosphopantothenate + L-Cysteine <=> AMP + Diphosphate + (R)-4'-Phosphopantothenoyl-L-cysteine (R04230, EC 6.3.2.51). Catalysed by phosphopantothenate---cysteine ligase (ATP): VDAG_01811.
3. (R)-4'-Phosphopantothenoyl-L-cysteine => Pantetheine 4'-phosphate. (R)-4'-Phosphopantothenoyl-L-cysteine <=> Pantetheine 4'-phosphate + CO2 (R03269, EC 4.1.1.36). Catalysed by phosphopantothenoylcysteine decarboxylase: VDAG_02577.
4. Pantetheine 4'-phosphate <=> Dephospho-CoA. Reaction R03035. No gene is listed for this step.
5. Dephospho-CoA => CoA. ATP + Dephospho-CoA <=> ADP + CoA (R00130, EC 2.7.1.24). Catalysed by dephospho-CoA kinase: VDAG_05887.

[Further reactions]
- 3-Aminopropanal => beta-Alanine. 3-Aminopropanal + NAD+ + H2O <=> beta-Alanine + NADH + H+ (R00904, EC 1.2.1.3). Catalysed by aldehyde dehydrogenase (NAD+): VDAG_01179, VDAG_02013, VDAG_06372, VDAG_07327, VDAG_08802, VDAG_09789.
- CoA + Apo-[acyl-carrier protein] => Acyl-carrier protein + Adenosine 3',5'-bisphosphate. CoA + Apo-[acyl-carrier protein] <=> Adenosine 3',5'-bisphosphate + Acyl-carrier protein (R01625, EC 2.7.8.7, 2.7.8.-). Catalysed by holo-[acyl-carrier protein] synthase: VDAG_00515; 4'-phosphopantetheinyl transferase: VDAG_01918.
- Pyruvate => (S)-2-Acetolactate. (S)-2-Acetolactate + CO2 <=> 2 Pyruvate (R00226, EC 2.2.1.6). Catalysed by acetolactate synthase I/II/III large subunit: VDAG_07872; acetolactate synthase I/III small subunit: VDAG_01958.
- (S)-2-Acetolactate => (R)-2,3-Dihydroxy-3-methylbutanoate. (R)-2,3-Dihydroxy-3-methylbutanoate + NADP+ <=> (S)-2-Acetolactate + NADPH + H+ (R04439, EC 1.1.1.86). Catalysed by ketol-acid reductoisomerase: VDAG_08589.
- (R)-2,3-Dihydroxy-3-methylbutanoate => 3-Methyl-2-oxobutanoic acid. (R)-2,3-Dihydroxy-3-methylbutanoate <=> 3-Methyl-2-oxobutanoic acid + H2O (R04441, EC 4.2.1.9). Catalysed by dihydroxy-acid dehydratase: VDAG_04620, VDAG_09671.
- Pantetheine => Pantetheine 4'-phosphate. ATP + Pantetheine <=> ADP + Pantetheine 4'-phosphate (R02971, EC 2.7.1.33). Catalysed by type II pantothenate kinase: VDAG_02524.
- N-((R)-Pantothenoyl)-L-cysteine => (R)-4'-Phosphopantothenoyl-L-cysteine. ATP + N-((R)-Pantothenoyl)-L-cysteine <=> ADP + (R)-4'-Phosphopantothenoyl-L-cysteine (R04391, EC 2.7.1.33). Catalysed by type II pantothenate kinase: VDAG_02524.

[Modules complete in this genome]
- Valine/isoleucine biosynthesis, pyruvate => valine / 2-oxobutanoate => isoleucine (M00019)
